One subsystem of Path2Models BMID000000140652, a genome-scale metabolic model of Dickeya zeae (strain Ech1591): 1 reaction and 4 genes.
The model assigns no subsystems; reactions are grouped by the KEGG pathway of their KEGG reaction, so a group may be only a fragment of its pathway. Arrows are two-way because the pipeline did not curate directions.

- CoA + 3-oxo-3-phenylpropionyl-CoA ⇌ acetyl-CoA(4-) + benzoyl-CoA in the intracellular. R05506 (EC 2.3.1.-, 2.3.1.16), encoded by fadI or fadA or DD1591_RS17750 or MetaCyc_GJ85_3997_MONOMER. KEGG R05506.

Genes: fadI, fadA, DD1591_RS17750, MetaCyc_GJ85_3997_MONOMER

Subsystem: Ethylbenzene degradation